Chorismate biosynthesis in Mycobacterium [tuberculosis] TKK-01-0051

Class: Metabolic intermediate biosynthesis. Proteins placed by automatic annotation (unreviewed entries).

Sub-pathway: chorismate from D-erythrose 4-phosphate and phosphoenolpyruvate
Step 1 of 7: 3-deoxy-7-phosphoheptulonate synthase (EC 2.5.1.54). Genes: K875_03443 (A0A051TV30), K875_03800 (A0A051TV93)
  D-erythrose 4-phosphate + phosphoenolpyruvate + H2O = 7-phospho-2-dehydro-3-deoxy-D-arabino-heptonate + phosphate [RHEA:14717]
Step 2 of 7: 3-dehydroquinate synthase (EC 4.2.3.4). Genes: aroB (K875_02360, A0A051U374)
  7-phospho-2-dehydro-3-deoxy-D-arabino-heptonate = 3-dehydroquinate + phosphate [RHEA:21968]
Step 3 of 7: 3-dehydroquinate dehydratase (EC 4.2.1.10). Genes: aroQ (K875_02361, A0A051U3L3)
  3-dehydroquinate = 3-dehydroshikimate + H2O [RHEA:21096]
Step 5 of 7: shikimate kinase (EC 2.7.1.71). Genes: aroK (K875_02359, A0A051U3Y2)
  shikimate + ATP = 3-phosphoshikimate + ADP + H(+) [RHEA:13121]
Step 6 of 7: 3-phosphoshikimate 1-carboxyvinyltransferase (EC 2.5.1.19). Genes: aroA (K875_01469, A0A051UIB6)
  3-phosphoshikimate + phosphoenolpyruvate = 5-O-(1-carboxyvinyl)-3-phosphoshikimate + phosphate [RHEA:21256]
Step 7 of 7: chorismate synthase (EC 4.2.3.5). Genes: aroC (K875_02358, A0A051U343)
  5-O-(1-carboxyvinyl)-3-phosphoshikimate = chorismate + phosphate [RHEA:21020]
